Pathway: Histidine metabolism - Nitrobacter winogradskyi
KEGG pathway nwi00340
Organism: Nitrobacter winogradskyi (Prokaryotes > Bacteria > Alphaproteobacteria > Nitrobacter)
Genes are placed on KEGG's reference pathway by orthology. The organism may not use every step.
Only part of this genome's gene assignments is listed here.
Class: Metabolism > Amino acid metabolism

## Histidine biosynthesis, PRPP => histidine (module M00026, complete in this genome)
1. 5-Phospho-alpha-D-ribose 1-diphosphate <=> 1-(5-Phospho-D-ribosyl)-ATP. 1-(5-Phospho-D-ribosyl)-ATP + Diphosphate <=> ATP + 5-Phospho-alpha-D-ribose 1-diphosphate (R01071, EC 2.4.2.17). Catalysed by ATP phosphoribosyltransferase: Nwi_2566; ATP phosphoribosyltransferase regulatory subunit: Nwi_2565.
2. 1-(5-Phospho-D-ribosyl)-ATP => Phosphoribosyl-AMP. 1-(5-Phospho-D-ribosyl)-ATP + H2O <=> Phosphoribosyl-AMP + Diphosphate (R04035, EC 3.6.1.31). Catalysed by phosphoribosyl-ATP pyrophosphohydrolase: Nwi_0121.
3. Phosphoribosyl-AMP => 5-(5-Phospho-D-ribosylaminoformimino)-1-(5-phosphoribosyl)-imidazole-4-carboxamide. Phosphoribosyl-AMP + H2O <=> 5-(5-Phospho-D-ribosylaminoformimino)-1-(5-phosphoribosyl)-imidazole-4-carboxamide (R04037, EC 3.5.4.19). Catalysed by phosphoribosyl-AMP cyclohydrolase: Nwi_1330.
4. 5-(5-Phospho-D-ribosylaminoformimino)-1-(5-phosphoribosyl)-imidazole-4-carboxamide <=> N-(5'-Phospho-D-1'-ribulosylformimino)-5-amino-1-(5''-phospho-D-ribosyl)-4-imidazolecarboxamide (R04640, EC 5.3.1.16). Catalysed by phosphoribosylformimino-5-aminoimidazole carboxamide ribotide isomerase: Nwi_0123.
5. N-(5'-Phospho-D-1'-ribulosylformimino)-5-amino-1-(5''-phospho-D-ribosyl)-4-imidazolecarboxamide => D-erythro-1-(Imidazol-4-yl)glycerol 3-phosphate. N-(5'-Phospho-D-1'-ribulosylformimino)-5-amino-1-(5''-phospho-D-ribosyl)-4-imidazolecarboxamide + L-Glutamine <=> D-erythro-1-(Imidazol-4-yl)glycerol 3-phosphate + 1-(5'-Phosphoribosyl)-5-amino-4-imidazolecarboxamide + L-Glutamate (R04558, EC 4.3.2.10). Catalysed by imidazole glycerol-phosphate synthase subunit HisF: Nwi_0122, Nwi_2390; imidazole glycerol-phosphate synthase subunit HisH: Nwi_0124, Nwi_2391.
6. D-erythro-1-(Imidazol-4-yl)glycerol 3-phosphate => 3-(Imidazol-4-yl)-2-oxopropyl phosphate. D-erythro-1-(Imidazol-4-yl)glycerol 3-phosphate <=> 3-(Imidazol-4-yl)-2-oxopropyl phosphate + H2O (R03457, EC 4.2.1.19). Catalysed by imidazoleglycerol-phosphate dehydratase: Nwi_0126.
7. 3-(Imidazol-4-yl)-2-oxopropyl phosphate <=> L-Histidinol phosphate. L-Histidinol phosphate + 2-Oxoglutarate <=> 3-(Imidazol-4-yl)-2-oxopropyl phosphate + L-Glutamate (R03243, EC 2.6.1.9). Catalysed by histidinol-phosphate aminotransferase: Nwi_0583.
8. L-Histidinol phosphate => L-Histidinol. L-Histidinol phosphate + H2O <=> L-Histidinol + Orthophosphate (R03013, EC 3.1.3.15). Catalysed by histidinol-phosphatase: Nwi_2950.
9. L-Histidinol => L-Histidinal. L-Histidinol + NAD+ <=> L-Histidinal + NADH + H+ (R03012, EC 1.1.1.23). Catalysed by histidinol dehydrogenase: Nwi_0247.
10. L-Histidinal => L-Histidine. L-Histidinal + H2O + NAD+ <=> L-Histidine + NADH + H+ (R01163, EC 1.1.1.23). Catalysed by histidinol dehydrogenase: Nwi_0247.

## Further reactions
- L-Glutamate + L-Cysteine => gamma-L-Glutamyl-L-cysteine. ATP + L-Glutamate + L-Cysteine <=> ADP + Orthophosphate + gamma-L-Glutamyl-L-cysteine (R00894, EC 6.3.2.2). Catalysed by glutamate---cysteine ligase: Nwi_0182.
- L-Histidine => Hercynine. L-Histidine + 3 S-Adenosyl-L-methionine + H+ <=> Hercynine + 3 S-Adenosyl-L-homocysteine (R01169, EC 2.1.1.44). Catalysed by L-histidine Nalpha-methyltransferase: Nwi_1310.
- N-Methylhistamine => Methylimidazole acetaldehyde. N-Methylhistamine + H2O + Oxygen <=> Methylimidazole acetaldehyde + Ammonia + Hydrogen peroxide (R04674, EC 1.4.3.4). Catalysed by monoamine oxidase: Nwi_0489.

## Modules complete in this genome
- Histidine biosynthesis, PRPP => histidine (M00026)
